A KEGG organism pathway
Organism: Lacticaseibacillus rhamnosus GG (Prokaryotes > Bacteria > Bacilli > Lacticaseibacillus)
Genes are placed on KEGG's reference pathway by orthology. The organism may not use every step.

Reactions
Succinate semialdehyde => Succinate. Succinate semialdehyde + NAD+ + H2O <=> Succinate + NADH + H+ (R00713, EC 1.2.1.16). Catalysed by succinate-semialdehyde dehydrogenase / glutarate-semialdehyde dehydrogenase: LRHM_2197.
Succinate semialdehyde => Succinate. Succinate semialdehyde + NADP+ + H2O <=> Succinate + NADPH + H+ (R00714, EC 1.2.1.16, 1.2.1.79). Catalysed by succinate-semialdehyde dehydrogenase / glutarate-semialdehyde dehydrogenase: LRHM_2197.
L-Glutamate <=> Ammonia + 2-Oxoglutarate. L-Glutamate + NADP+ + H2O <=> 2-Oxoglutarate + Ammonia + NADPH + H+ (R00248, EC 1.4.1.13, 1.4.1.4). Catalysed by glutamate dehydrogenase (NADP+): LRHM_0595; glutamate synthase (NADPH) large chain: LRHM_2429; glutamate synthase (NADPH) small chain: LRHM_2428.
L-Glutamine + 2-Oxoglutarate => L-Glutamate. 2 L-Glutamate + NADP+ <=> L-Glutamine + 2-Oxoglutarate + NADPH + H+ (R00114, EC 1.4.1.13). Catalysed by glutamate synthase (NADPH) large chain: LRHM_2429; glutamate synthase (NADPH) small chain: LRHM_2428.
L-Glutamate => L-Glutamine. ATP + L-Glutamate + Ammonia <=> ADP + Orthophosphate + L-Glutamine (R00253, EC 6.3.1.2). Catalysed by glutamine synthetase: LRHM_0518, LRHM_1632.
L-Glutamine => Ammonia + L-Glutamate. L-Glutamine + H2O <=> L-Glutamate + Ammonia (R00256, EC 3.5.1.2, 6.3.5.5). Catalysed by carbamoyl-phosphate synthase large subunit: LRHM_1399; carbamoyl-phosphate synthase small subunit: LRHM_1400; phosphoribosylformylglycinamidine synthase subunit PurQ / glutaminase: LRHM_1745.
L-Glutamine => Carbamoyl phosphate. 2 ATP + L-Glutamine + HCO3- + H2O <=> 2 ADP + Orthophosphate + L-Glutamate + Carbamoyl phosphate (R00575, EC 6.3.5.5). Catalysed by carbamoyl-phosphate synthase large subunit: LRHM_1399; carbamoyl-phosphate synthase small subunit: LRHM_1400.
2-Oxoglutaramate => 2-Oxoglutarate. 2-Oxoglutaramate + H2O <=> 2-Oxoglutarate + Ammonia (R00269, EC 3.5.1.3). Catalysed by omega-amidase: LRHM_2817.
L-Glutamine => D-Glucosamine 6-phosphate. L-Glutamine + D-Fructose 6-phosphate <=> L-Glutamate + D-Glucosamine 6-phosphate (R00768, EC 2.6.1.16). Catalysed by glutamine---fructose-6-phosphate transaminase (isomerizing): LRHM_0940.
L-Glutamine => 5-Phosphoribosylamine. 5-Phosphoribosylamine + Diphosphate + L-Glutamate <=> L-Glutamine + 5-Phospho-alpha-D-ribose 1-diphosphate + H2O (R01072, EC 2.4.2.14). Catalysed by amidophosphoribosyltransferase: LRHM_1743.
2-Oxosuccinamate => Oxaloacetate. 2-Oxosuccinamate + H2O <=> Oxaloacetate + Ammonia (R00348, EC 3.5.1.3). Catalysed by omega-amidase: LRHM_2817.
L-Asparagine => L-Aspartate. L-Asparagine + H2O <=> L-Aspartate + Ammonia (R00485, EC 3.5.1.1). Catalysed by L-asparaginase: LRHM_2168.
L-Aspartate => Fumarate. L-Aspartate <=> Fumarate + Ammonia (R00490, EC 4.3.1.1). Catalysed by aspartate ammonia-lyase: LRHM_2762.
L-Aspartate <=> D-Aspartate (R00491, EC 5.1.1.13). Catalysed by aspartate racemase: LRHM_0254.
L-Aspartate <=> L-Asparagine. ATP + L-Aspartate + L-Glutamine + H2O <=> AMP + Diphosphate + L-Asparagine + L-Glutamate (R00578, EC 6.3.5.4). Catalysed by asparagine synthase (glutamine-hydrolysing): LRHM_2092.
L-Aspartate => N6-(1,2-Dicarboxyethyl)-AMP. GTP + IMP + L-Aspartate <=> GDP + Orthophosphate + N6-(1,2-Dicarboxyethyl)-AMP (R01135, EC 6.3.4.4). Catalysed by adenylosuccinate synthase: LRHM_0133.
N6-(1,2-Dicarboxyethyl)-AMP => Fumarate. N6-(1,2-Dicarboxyethyl)-AMP <=> Fumarate + AMP (R01083, EC 4.3.2.2). Catalysed by adenylosuccinate lyase: LRHM_1031.
L-Aspartate => N-Carbamoyl-L-aspartate. Carbamoyl phosphate + L-Aspartate <=> Orthophosphate + N-Carbamoyl-L-aspartate (R01397, EC 2.1.3.2). Catalysed by aspartate carbamoyltransferase catalytic subunit: LRHM_1402.
L-Aspartate => N-(L-Arginino)succinate. ATP + L-Citrulline + L-Aspartate <=> AMP + Diphosphate + N-(L-Arginino)succinate (R01954, EC 6.3.4.5). Catalysed by argininosuccinate synthase: LRHM_2710.
N-(L-Arginino)succinate => Fumarate. N-(L-Arginino)succinate <=> Fumarate + L-Arginine (R01086, EC 4.3.2.1). Catalysed by argininosuccinate lyase: LRHM_2711.

This pathway is Alanine, aspartate and glutamate metabolism - Lacticaseibacillus rhamnosus GG.
KEGG pathway lrg00250
Class: Metabolism > Amino acid metabolism
